# Protein homeostasis > ubiquitin-proteasome system > ubiquitin-fold protein conjugation > Cullin-based ubiquitylation complexes > CUL4-DDB1 E3 ubiquitin ligase complexes > substrate adaptor activities > COP1-SPA substrate adaptor subcomplex

Organism: Anthoceros agrestis
Source: MapMan bin assignment (PLAZA 5.0)

Protein homeostasis > ubiquitin-proteasome system > ubiquitin-fold protein conjugation > Cullin-based ubiquitylation complexes > CUL4-DDB1 E3 ubiquitin ligase complexes > substrate adaptor activities > COP1-SPA substrate adaptor subcomplex > component COP1 (1):
- AagrBONN_evm.TU.Sc2ySwM_369.162

Identifier: 19.2.2.8.3.4.4
Parent bin: Protein homeostasis > ubiquitin-proteasome system > ubiquitin-fold protein conjugation > Cullin-based ubiquitylation complexes > CUL4-DDB1 E3 ubiquitin ligase complexes > substrate adaptor activities
Child terms with annotated genes: Protein homeostasis > ubiquitin-proteasome system > ubiquitin-fold protein conjugation > Cullin-based ubiquitylation complexes > CUL4-DDB1 E3 ubiquitin ligase complexes > substrate adaptor activities > COP1-SPA substrate adaptor subcomplex > component COP1 (1)
